A KEGG organism pathway
Organism: Pseudomonas rhizosphaerae (Prokaryotes > Bacteria > other Gammaproteobacteria > Pseudomonas)
Genes are placed on KEGG's reference pathway by orthology. The organism may not use every step.

[Reactions]
* D-Glucose 1-phosphate => dTDP-glucose. dTTP + D-Glucose 1-phosphate <=> Diphosphate + dTDP-glucose (R02328, EC 2.7.7.24). Catalysed by glucose-1-phosphate thymidylyltransferase: LT40_17555.
* dTDP-glucose => dTDP-4-oxo-6-deoxy-D-glucose. dTDP-glucose <=> dTDP-4-oxo-6-deoxy-D-glucose + H2O (R06513, EC 4.2.1.46). Catalysed by dTDP-glucose 4,6-dehydratase: LT40_09210, LT40_17560.

[Compounds on the reference map, across all species]
D-Glucose 1-phosphate; dTDP-glucose; dTDP-4-amino-4,6-dideoxy-D-glucose; Acarbose; dTDP-4-oxo-6-deoxy-D-glucose; Validamycin A; 2-epi-5-epi-Valiolone; 2-epi-5-epi-Valiolone 7-phosphate; 5-epi-Valiolone 7-phosphate; 5-epi-Valiolone; 2-Keto-5-epi-valiolone; Valienone; Valienone 7-phosphate; Salbostatin; Cetoniacytone A; Validoxylamine A; alpha-D-Sedoheptulopyranose 7-phosphate; Acarbose 7IV-phosphate; 5-epi-Valiolol 7-phosphate; 1-epi-Valienol 7-phosphate; 1,7-Diphospho-1-epi-valienol; NDP-1-epi-valienol 7-phosphate; dTDP-acarviose-7-phosphate; 1-epi-Valienol 1-phosphate; NDP-1-epi-valienol; Salbostatin 6'-phosphate; Validamine 7-phosphate; Validone 7-phosphate; Validoxylamine A 7'-phosphate; 2-Amino-5-epi-valiolone; 2-Aminovalienone; Cetoniacytone B; Validamycin B; Valienol 1-phosphate; GDP-valienol; Valienol 7-phosphate

The pathway described above: Acarbose and validamycin biosynthesis - Pseudomonas rhizosphaerae
KEGG pathway prh00525
Class: Metabolism > Biosynthesis of other secondary metabolites

[Related pathways]
* Pentose phosphate pathway; Amino sugar and nucleotide sugar metabolism
